Organism: Oryza sativa Japonica Group. PlantSEED functional roles with their genes and reactions; genes were assigned by protein similarity to curated Arabidopsis enzymes.

Sinapoylglucose--choline O-sinapoyltransferase (EC 2.3.1.91)
  genes: LOC_Os11g27264.2
  beta-D-Glucose + Sinapine <=> Choline + 1-O-Sinapoyl-beta-D-glucose

PlantSEED subsystem: Sinapate ester biosynthesis.
Class: Specialized metabolism
MetaCyc pathways covered: sinapate ester biosynthesis